# alpha-Linolenic acid metabolism - Mycobacterium shottsii
KEGG pathway msho00592
Organism: Mycobacterium shottsii (Prokaryotes > Bacteria > Actinomycetota > Mycobacterium)
Genes are placed on KEGG's reference pathway by orthology. The organism may not use every step.
Class: Metabolism > Lipid metabolism

Reactions:
- OPC8-CoA => trans-2-Enoyl-OPC8-CoA. OPC8-CoA + FAD <=> trans-2-Enoyl-OPC8-CoA + FADH2 (R07888, EC 1.3.3.6). Catalysed by acyl-CoA oxidase: MSHO_33340.
- 3-Oxo-OPC8-CoA => OPC6-CoA. OPC6-CoA + Acetyl-CoA <=> CoA + 3-Oxo-OPC8-CoA (R07891, EC 2.3.1.16). Catalysed by acetyl-CoA acyltransferase: fadA5 (MSHO_05060), fadA6 (MSHO_05270), ltp1_1 (MSHO_12150), MSHO_17510, MSHO_17520, ltp1_2 (MSHO_52770), MSHO_59910.
- OPC6-CoA => trans-2-Enoyl-OPC6-CoA. OPC6-CoA + FAD <=> trans-2-Enoyl-OPC6-CoA + FADH2 (R07892, EC 1.3.3.6). Catalysed by acyl-CoA oxidase: MSHO_33340.
- 3-Oxo-OPC6-CoA => OPC4-CoA. OPC4-CoA + Acetyl-CoA <=> CoA + 3-Oxo-OPC6-CoA (R07895, EC 2.3.1.16). Catalysed by acetyl-CoA acyltransferase: fadA5, fadA6, ltp1_1, MSHO_17510, MSHO_17520, ltp1_2, MSHO_59910.
- OPC4-CoA => trans-2-Enoyl-OPC4-CoA. OPC4-CoA + FAD <=> trans-2-Enoyl-OPC4-CoA + FADH2 (R07896, EC 1.3.3.6). Catalysed by acyl-CoA oxidase: MSHO_33340.
- 3-Oxo-OPC4-CoA => (+)-7-Isojasmonic acid CoA. (+)-7-Isojasmonic acid CoA + Acetyl-CoA <=> CoA + 3-Oxo-OPC4-CoA (R07899, EC 2.3.1.16). Catalysed by acetyl-CoA acyltransferase: fadA5, fadA6, ltp1_1, MSHO_17510, MSHO_17520, ltp1_2, MSHO_59910.

Compounds on the reference map, across all species:
Phosphatidylcholine; (9S,13S,15Z)-12-Oxophyto-10,15-dienoate; (9Z,15Z)-(13S)-12,13-Epoxyoctadeca-9,11,15-trienoic acid; (9S,13S,15Z)-12-Oxo-10,11-dihydrophyto-15-enoate; 13(S)-HPOT; (9Z,12Z,15Z)-Octadecatrienoic acid; (-)-Jasmonic acid; 3-Hexenol; Methyl jasmonate; Stearidonic acid; Traumatic acid; Traumatin; 3-Hexenal; 12-Oxo-9(Z)-dodecenoic acid; 13(S)-HOT; (+)-7-Isojasmonic acid; (+)-7-Isomethyljasmonate; Etherolenic acid; Colnelenic acid; 9(S)-HPOT; 9-Oxononanoic acid; 3,6-Nonadienal; 9,10-EOT; 10-OPDA; 9(S)-HOT; OPC8-CoA; trans-2-Enoyl-OPC8-CoA; 3-Oxo-OPC8-CoA; OPC6-CoA; trans-2-Enoyl-OPC6-CoA; 3-Oxo-OPC6-CoA; OPC4-CoA; trans-2-Enoyl-OPC4-CoA; 3-Oxo-OPC4-CoA; (+)-7-Isojasmonic acid CoA; 2(R)-HPOT; 2(R)-HOT; Heptadecatrienal; Norlinolenic acid; Volicitin; 17-Hydroxylinolenic acid; (3Z)-Hex-3-en-1-yl acetate; 9-Hydroxy-12-oxo-10(E),15(Z)-octadecadienoic acid; 9-Hydroxy-12-oxo-15(Z)-octadecenoic acid
